MapMan bin: Solute transport > carrier-mediated transport > ZIP family > metal cation transporter (IAR)
Species: Magnolia biondii
Database: MapMan bin assignment (PLAZA 5.0)
Identifier: 24.2.11.3
Parent bin: Solute transport > carrier-mediated transport > ZIP family

Genes assigned to this bin (2):
- MBI04_g18051_MAGBIO
- MBI19_g01916_MAGBIO
